A KEGG organism pathway
Organism: Chlamydia buteonis (Prokaryotes > Bacteria > Chlamydiota > Chlamydia)
Projected from a reference pathway through KEGG orthologs, so not all of it need apply to this organism.

Interactions and regulation (reference wiring, genes placed by orthology):
  beta-Lactam antibiotics inhibits HBN95_03640 [ftsI].
  beta-Lactam antibiotics indirectly activates HBN95_02795 [oppA] group (HBN95_02795 [oppA], HBN95_02550 [oppB], HBN95_02545 [oppC], HBN95_02535 [oppD], HBN95_02540 [oppF]).

Genes:
  HBN95_02795: peptide ABC transporter substrate-binding protein [K15580]
  HBN95_02550: ABC transporter permease [K15581]
  HBN95_02545: ABC transporter permease [K15582]
  HBN95_02535: ABC transporter ATP-binding protein [K15583]
  HBN95_02540: ABC transporter ATP-binding protein [K10823]
  HBN95_03640: penicillin-binding protein 2 [K03587; EC 3.4.16.4]

This pathway is beta-Lactam resistance - Chlamydia buteonis.
KEGG pathway cbue01501
Class: Human Diseases > Drug resistance: antimicrobial

The beta-lactam antibiotics are the most widely used group of antibiotics, which exert their effect by interfering with the structural crosslinking of peptidoglycans in bacterial cell walls. Over the past decades, a rapid increase in the number of beta-lactam-resistant clinical isolates is observed. Bacterial resistance to beta-lactam antibiotics can be achieved by any of the following strategies: producing inactivating enzymes called beta-lactamases, altering the beta-lactam targets of penicillin-binding proteins (PBPs), reducing transport of beta-lactams into the periplasmic space via changes in porins, and using the mechanisms for exclusion of beta-lactams by way of efflux pumps. Resistance may result from intrinsic properties of organisms, through gene mutations, and through plasmid- and transposon-specified genes.
